EMBL GEMs Ornithinibacillus contaminans DSM 22953: Fatty acid activation
Organism: Ornithinibacillus contaminans DSM 22953
4 reactions and 4 genes.
The model file names no subsystems; reactions are grouped by the subsystem or pathway that their identifiers have in BiGG, VMH, KEGG or MetaCyc, so a group may be only a fragment of its pathway.

1. Fatty acid  CoA ligase  hexadecanoate (FACOAL160), EC 6.2.1.3
   ATP + CoA + Hexadecanoate (n-C16:0) => AMP + Palmitoyl-CoA (n-C16:0CoA) + Diphosphate  (cytosol)
   Genes: WP_047979862.1 or WP_047980864.1 or WP_047981654.1 or WP_053071971.1

2. Fatty acid  CoA ligase  hexadecenoate (FACOAL161)
   ATP + CoA + Hexadecenoate (n-C16:1) => AMP + Hexadecenoyl-CoA (n-C16:1CoA) + Diphosphate  (cytosol)
   Genes: WP_047979862.1 or WP_047981654.1

3. Fatty acid  CoA ligase  octadecanoate (FACOAL180), EC 6.2.1.3
   ATP + CoA + Octadecanoate (n-C18:0) => AMP + Diphosphate + Stearoyl-CoA (n-C18:0CoA)  (cytosol)
   Genes: WP_047980864.1

4. Fatty acid  CoA ligase  octadecenoate (FACOAL181)
   ATP + CoA + Octadecenoate (n-C18:1) => AMP + Octadecenoyl-CoA (n-C18:1CoA) + Diphosphate  (cytosol)
   Genes: WP_047979862.1 or WP_047981654.1